MapMan bin: Vesicle trafficking > endocytic trafficking > ESCRT-mediated sorting > ESCRT-I complex > auxiliary VPS23-interacting component SH3P2
Species: Malus domestica
Database: MapMan bin assignment (PLAZA 5.0)
Identifier: 22.4.1.1.4
Parent bin: Vesicle trafficking > endocytic trafficking > ESCRT-mediated sorting > ESCRT-I complex

Genes assigned to this bin (5):
MD05G1056500, MD08G1020900, MD10G1064500, MD15G1017700, MD15G1018500
